Organism: Streptomyces lincolnensis. Proteins placed by automatic annotation (unreviewed entries).

Sub-pathway: D-fructose 6-phosphate from N-acetylneuraminate
Step 5 of 5: glucosamine-6-phosphate deaminase (EC 3.5.99.6). Genes: nagB (SLINC_5630, A0A1B1MH02)
  alpha-D-glucosamine 6-phosphate + H2O = beta-D-fructose 6-phosphate + NH4(+) [RHEA:12172]

Pathway: N-acetylneuraminate degradation (amino-sugar metabolism) in Streptomyces lincolnensis.
